Clusters of the STRING functional association network
Organism: Arabidopsis thaliana

Mixed, incl. Plant self-incompatibility response, and Defensin-like protein: A8MQR9_ARATH, A8MR90_ARATH, SCRL12, SCRL20, SCRL25, LCR32, LCR33, LCR34, CRRSP27, CRRSP16
Translocon complex: SEC61G1, SEC61_BETA, F28N24.2, MUF9.9, SEC61G3, F9K20.24
Plant self-incompatibility response (SCRL) protein, and S locus-related glycoprotein 1 binding pollen coat protein (SLR1-BP): A8MR90_ARATH, SCRL20, SCRL25, LCR32, LCR33
Mixed, incl. Plant self-incompatibility response, and S locus-related glycoprotein 1 binding pollen coat protein (SLR1-BP): RALFL20, B3H5T5_ARATH, F4HWK0_ARATH, SCRL18, T20K9-2, LCR10
Mixed, incl. Domain of unknown function DUF1216, and Cellulase (glycosyl hydrolase family 5): F15K20.23, Q058M7_ARATH, K3M16.70, CRRSP26, T10D17_20, F17C15.10, F3C11.13
Mostly uncharacterized, incl. Sodium/solute symporter superfamily, and Protein ROH1-like: Dl4060c, F4JC91_ARATH, T12J2.8, F5O24.200, RIC6, F28G11.7, CHX5, T10P12.8, F14G9.12, F16M19.10, K13P22.1, F2I11.260, CRRSP33, F17P19.2, Q9LTU8_ARATH, Q9LTY9_ARATH, SPH21, SPH22, F26G5_130, T5P19.320, CHX27, CHX26, T23O15.16, T10C21.120, ROPGEF9
Mixed, incl. Protein ROH1-like, and P21-Rho-binding domain: Dl4060c, RIC6, CHX5, T10P12.8, Q9LTY9_ARATH, CHX27, CHX26, T23O15.16, T10C21.120, ROPGEF9
Mixed, incl. P21-Rho-binding domain, and Protein of unknown function DUF868, plant: RIC6, CHX5, CHX27, CHX26, T23O15.16
Mixed, incl. Protein ROH1-like, and PRONE domain: Dl4060c, T10P12.8, Q9LTY9_ARATH, T10C21.120, ROPGEF9
Mostly uncharacterized, incl. NYN domain, and Cystatin superfamily: F4JC91_ARATH, T12J2.8, F5O24.200, F28G11.7, F14G9.12, F16M19.10, F2I11.260, CRRSP33, F17P19.2, Q9LTU8_ARATH, F26G5_130, T5P19.320
Mixed, incl. Cystatin superfamily, and UspA: F5O24.200, F28G11.7, F14G9.12, F16M19.10, F2I11.260, F17P19.2, T5P19.320
Mixed, incl. NYN domain, and Domain of unknown function DUF4283: F4JC91_ARATH, T12J2.8, CRRSP33, Q9LTU8_ARATH, F26G5_130
Mixed, incl. F-box domain containing protein At5g39450-like, and Cystatin-related, plant: F4J687_ARATH, F4J801_ARATH, PUP17, F2K13.250, Q8L8V7_ARATH, MUL8.18, F2K13.260, F2E2.2, T22P22.50, ERF084
Mixed, incl. F-box domain containing protein At5g39450-like, and Neprosin: F4J687_ARATH, Q8L8V7_ARATH, MUL8.18, T22P22.50, ERF084
Kelch, and Kelch motif: F7A7.180, F10M10.1, T27A16.1, T27A16.9, F5D21.24, K12B20.11, F17L21.21, F25L23.30, F12M12.20, T15G18.130, T5C23.180, T5C23.200
DCD domain-containing protein NRP-like, and Kelch: F7A7.180, F10M10.1, T27A16.1, F25L23.30, F12M12.20, T5C23.200
Mostly uncharacterized, incl. 6-phosphofructo-2-kinase activity, and LOTUS-like domain: OFUT8, F1O3.6, F6F22.12, F4J5F4_ARATH, F7J8.50, A_IG005I10.18, Q3EAC2_ARATH, Dl3365c, Q6NQ97_ARATH, T8G24.9, T27I15_30, F2K11.12, BHLH56
Mixed, incl. LOTUS-like domain, and Basic helix-loop-helix (bHLH) transcription factors ALC-like, plant: F6F22.12, F7J8.50, Q6NQ97_ARATH, T27I15_30, BHLH56
Fungicide, and Neprosin activation peptide: CYP78A8, A7REG9_ARATH, A8MQI5_ARATH, ESFL7, A8MRI2_ARATH, A8MRQ7_ARATH, A8MSE2_ARATH, B3H5T6_ARATH, F4I540_ARATH, F4I1.6, F24G24.10, F7H19.270, F2G14.120, F4KBU9_ARATH, SCRL10, LCR12, LCR21, LCR23, LCR38, LCR45, LCR46, LCR82, T13M11.4, Dl3570c, F3C11-2, MCO15, MSD23, F15I15, F19B15, FCAALL-4, Q2V3Z5_ARATH, T22F11, F3K23, F3L12, T17F3-2, T15M6, T23E23.21-2, Q3EBD8_ARATH, T8A17.3, T13C7-2, MCO15-2, F22F7.9, LCR24, Q8S8R5_ARATH, MDK4.4, EXPA25, EXPA23, MUA22.12, LCR22, T6H20.110
Mixed, incl. S locus-related glycoprotein 1 binding pollen coat protein (SLR1-BP), and Neprosin activation peptide: CYP78A8, A7REG9_ARATH, ESFL7, A8MRQ7_ARATH, A8MSE2_ARATH, B3H5T6_ARATH, F4I540_ARATH, F4I1.6, F24G24.10, F7H19.270, F2G14.120, SCRL10, LCR12, LCR21, LCR23, LCR38, LCR82, T13M11.4, Dl3570c, F3C11-2, MCO15, F15I15, F19B15, Q2V3Z5_ARATH, T22F11, F3K23, F3L12, T17F3-2, T15M6, T23E23.21-2, Q3EBD8_ARATH, T13C7-2, MCO15-2, F22F7.9, LCR24, Q8S8R5_ARATH, MDK4.4, EXPA25, EXPA23, MUA22.12, LCR22, T6H20.110
Mixed, incl. S locus-related glycoprotein 1 binding pollen coat protein (SLR1-BP), and Neprosin activation peptide: CYP78A8, A7REG9_ARATH, ESFL7, A8MRQ7_ARATH, A8MSE2_ARATH, B3H5T6_ARATH, F4I1.6, F24G24.10, F7H19.270, F2G14.120, SCRL10, LCR12, LCR21, LCR23, LCR38, LCR82, T13M11.4, Dl3570c, F3C11-2, MCO15, F15I15, F19B15, T22F11, F3L12, T17F3-2, T23E23.21-2, Q3EBD8_ARATH, T13C7-2, MCO15-2, LCR24, Q8S8R5_ARATH, MDK4.4, EXPA25, EXPA23, MUA22.12, LCR22, T6H20.110
Mixed, incl. S locus-related glycoprotein 1 binding pollen coat protein (SLR1-BP), and Neprosin activation peptide: CYP78A8, A7REG9_ARATH, A8MRQ7_ARATH, F4I1.6, F24G24.10, F7H19.270, F2G14.120, SCRL10, LCR12, LCR21, LCR23, LCR38, LCR82, T13M11.4, Dl3570c, MCO15, F15I15, T22F11, F3L12, T23E23.21-2, Q3EBD8_ARATH, T13C7-2, MCO15-2, LCR24, Q8S8R5_ARATH, MDK4.4, EXPA25, EXPA23, MUA22.12, LCR22, T6H20.110
Mixed, incl. S locus-related glycoprotein 1 binding pollen coat protein (SLR1-BP), and Neprosin activation peptide: A7REG9_ARATH, A8MRQ7_ARATH, F24G24.10, F7H19.270, F2G14.120, SCRL10, LCR12, LCR21, LCR23, LCR38, LCR82, T13M11.4, Dl3570c, MCO15, F15I15, T22F11, F3L12, T23E23.21-2, Q3EBD8_ARATH, T13C7-2, MCO15-2, LCR24, Q8S8R5_ARATH, MDK4.4, LCR22, T6H20.110
Mixed, incl. S locus-related glycoprotein 1 binding pollen coat protein (SLR1-BP), and Plant self-incompatibility response (SCRL) protein: A7REG9_ARATH, F2G14.120, SCRL10, LCR21, LCR23, LCR38, LCR82, MCO15, F15I15, T22F11, F3L12, Q3EBD8_ARATH, T13C7-2, MCO15-2, LCR22
Mixed, incl. S locus-related glycoprotein 1 binding pollen coat protein (SLR1-BP), and Regulation of protein localization to cell surface: F2G14.120, LCR23, MCO15, F15I15, T13C7-2
Mixed, incl. Plant self-incompatibility response (SCRL) protein, and S locus-related glycoprotein 1 binding pollen coat protein (SLR1-BP): A7REG9_ARATH, SCRL10, LCR38, F3L12, MCO15-2
Mixed, incl. Potato inhibitor I family, and Neprosin activation peptide: F24G24.10, F7H19.270, Dl3570c, LCR24, Q8S8R5_ARATH, MDK4.4, T6H20.110
Sec62/Sec63 complex, and STE20-related kinase adapter protein alpha/beta-like: F17O7.3, T19F6.90, ERDJ2B, ERDJ2A, Q9LIH2_ARATH
Expansin, and Nodulin-like: CYP78A8, F4I1.6, EXPA25, EXPA23, MUA22.12
Mixed, incl. Embryo surrounding factor 1, brassicaceae, and Knottin, scorpion toxin-like superfamily: ESFL7, A8MSE2_ARATH, B3H5T6_ARATH, F3C11-2, F19B15, T17F3-2
Mixed, incl. Fungicide: F4I540_ARATH, Q2V3Z5_ARATH, F3K23, T15M6, F22F7.9
Mixed, incl. Carbohydrate-binding X8 domain-containing protein, plant, and Knottins: F4KBU9_ARATH, LCR45, LCR46, MSD23, T8A17.3
Mixed, incl. Germin, manganese binding site, and Self-incompatibility: F12L6.1, F18G18.150, F15H21.5, F28P22.23, SPH27, K15E6.20
Mixed, incl. Histone-lysine N-methyltransferase, SET2, plant, and Defensin-like protein: RALFL2, OFUT38, LCR52, LCR53, MRG21, MRG21-2, MDK4, MJP23, ASHH3, SPH28, T28K15.8, ARF46, T6P5.17
Mixed, incl. Histone-lysine N-methyltransferase, SET2, plant, and Defensin-like protein: LCR53, MRG21, MRG21-2, MDK4, ASHH3
Mixed, incl. Self-incompatibility, and Domain unknown function DUF295: MJP23, SPH28, T28K15.8, ARF46, T6P5.17
Mostly uncharacterized, incl. Plant self-incompatibility S1, and Transcription factor RKD-like: A7REF7_ARATH, A8MR22_ARATH, A8MR63_ARATH, B1WCA5_ARATH, ARIA, F4HPT8_ARATH, F4HZB9_ARATH, F4JCA2_ARATH, F4JN58_ARATH, F10N7.90, MPA22.6, F17L21.4, T19L18.14, RKD5, F28M11.110, LCR16, LCR41, LCR47, LCR49, MPA22-2, T24G5, T24G5-2, K16N12, K14A17, Q2V4L0_ARATH, F7H2, K14A17-2, Q3ED81_ARATH, T2E6.10-2, Q56Y90_ARATH, Q6AWV3_ARATH, Q6DYD0_ARATH, Q6ID71_ARATH, F14O10.4, F7G19.27, Q8GXV0_ARATH, SPPL2, MUG13.11, RKD3, T28K15.9, F2I11.110, K16F4.7, Q9LJ40_ARATH, MAL21.3, LCR27, DOF4.3
Mostly uncharacterized, incl. Transcription factor RKD-like, and Plant self-incompatibility S1: A7REF7_ARATH, A8MR22_ARATH, B1WCA5_ARATH, ARIA, F4HPT8_ARATH, F4HZB9_ARATH, F4JCA2_ARATH, F10N7.90, MPA22.6, F17L21.4, T19L18.14, RKD5, LCR41, LCR49, MPA22-2, T24G5, T24G5-2, K16N12, K14A17, Q2V4L0_ARATH, F7H2, K14A17-2, Q3ED81_ARATH, T2E6.10-2, Q56Y90_ARATH, Q6AWV3_ARATH, Q6DYD0_ARATH, Q6ID71_ARATH, F14O10.4, F7G19.27, Q8GXV0_ARATH, SPPL2, MUG13.11, RKD3, T28K15.9, F2I11.110, K16F4.7, Q9LJ40_ARATH, MAL21.3, LCR27, DOF4.3
Mostly uncharacterized, incl. Transcription factor RKD-like, and Armadillo repeat protein ABAP1/ARIA: A7REF7_ARATH, A8MR22_ARATH, B1WCA5_ARATH, ARIA, F4HPT8_ARATH, F4HZB9_ARATH, F4JCA2_ARATH, F10N7.90, F17L21.4, RKD5, LCR41, LCR49, MPA22-2, T24G5, T24G5-2, K16N12, K14A17, Q2V4L0_ARATH, K14A17-2, Q3ED81_ARATH, T2E6.10-2, Q56Y90_ARATH, Q6ID71_ARATH, Q8GXV0_ARATH, SPPL2, MUG13.11, RKD3, F2I11.110, K16F4.7, LCR27, DOF4.3
Mostly uncharacterized, incl. Tapetum determinant 1, and Plant self-incompatibility S1: A7REF7_ARATH, A8MR22_ARATH, B1WCA5_ARATH, F4HPT8_ARATH, F4JCA2_ARATH, F10N7.90, F17L21.4, LCR41, LCR49, MPA22-2, T24G5, T24G5-2, K16N12, K14A17, Q2V4L0_ARATH, K14A17-2, Q3ED81_ARATH, T2E6.10-2, Q6ID71_ARATH, Q8GXV0_ARATH, MUG13.11, F2I11.110
